# Tryptophan metabolism - Streptomyces griseorubiginosus
KEGG pathway sge00380
Organism: Streptomyces griseorubiginosus (Prokaryotes > Bacteria > Actinomycetota > Streptomyces)
Derived from the reference map by orthology, which does not show that the pathway is active here.
Class: Metabolism > Amino acid metabolism

Tryptophan metabolism, tryptophan => kynurenine => 2-aminomuconate (module M00038, partly present):
Step 1: L-Tryptophan => L-Formylkynurenine. L-Tryptophan + Oxygen <=> L-Formylkynurenine (R00678, EC 1.13.11.11, 1.13.11.52). Catalysed by tryptophan 2,3-dioxygenase: kynA (DWG14_03961); indoleamine 2,3-dioxygenase: DWG14_08250.
Step 2: L-Formylkynurenine => L-Kynurenine. L-Formylkynurenine + H2O <=> Formate + L-Kynurenine (R01959, EC 3.5.1.9). Catalysed by arylformamidase: aes_2 (DWG14_08251).
Step 3: L-Kynurenine => 3-Hydroxy-L-kynurenine. Reaction R01960. No gene is listed for this step.
Step 4: 3-Hydroxy-L-kynurenine => 3-Hydroxyanthranilate. 3-Hydroxy-L-kynurenine + H2O <=> 3-Hydroxyanthranilate + L-Alanine (R02668, EC 3.7.1.3). Catalysed by kynureninase: kynU_1 (DWG14_03960), kynU_2 (DWG14_08252).
Step 5: 3-Hydroxyanthranilate => 2-Amino-3-carboxymuconate semialdehyde. 3-Hydroxyanthranilate + Oxygen <=> 2-Amino-3-carboxymuconate semialdehyde (R02665, EC 1.13.11.6). Catalysed by 3-hydroxyanthranilate 3,4-dioxygenase: nbaC (DWG14_08260).
Step 6: 2-Amino-3-carboxymuconate semialdehyde => 2-Aminomuconate semialdehyde. 2-Amino-3-carboxymuconate semialdehyde <=> 2-Aminomuconate semialdehyde + CO2 (R04323, EC 4.1.1.45). Catalysed by aminocarboxymuconate-semialdehyde decarboxylase: DWG14_08261.
Step 7: 2-Aminomuconate semialdehyde => 2-Aminomuconate. 2-Aminomuconate semialdehyde + NAD+ + H2O <=> 2-Aminomuconate + H+ + NADH (R03889, EC 1.2.1.32). Catalysed by aminomuconate-semialdehyde/2-hydroxymuconate-6-semialdehyde dehydrogenase: xylG_1 (DWG14_00345), amnC (DWG14_08254).

Further reactions:
* 3-Hydroxyanthranilate => Cinnavalininate. 2 3-Hydroxyanthranilate + 4 Oxygen <=> Cinnavalininate + 2 Superoxide + 2 Hydrogen peroxide + 2 H+ (R02670, EC 1.11.1.21, 1.11.1.6). Catalysed by catalase: katE (DWG14_01693), katA (DWG14_08077); catalase-peroxidase: katG (DWG14_02156).
* Indole-3-acetaldehyde => Indole-3-acetate. Indole-3-acetaldehyde + NAD+ + H2O <=> Indole-3-acetate + NADH + H+ (R02678, EC 1.2.1.3). Catalysed by aldehyde dehydrogenase (NAD+): betB_1 (DWG14_00969), aldA (DWG14_03190), yfmT (DWG14_03798), geoB_1 (DWG14_05974), ald_2 (DWG14_06748), alkH (DWG14_07851), geoB_2 (DWG14_08372).
* (Indol-3-yl)acetamide => Indole-3-acetate. (Indol-3-yl)acetamide + H2O <=> Indole-3-acetate + Ammonia (R03096, EC 3.5.1.4, 3.5.1.-). Catalysed by amidase: aam_1 (DWG14_00246), amiA2 (DWG14_01139), amiB2 (DWG14_01195); indoleacetamide hydrolase: mdlY (DWG14_00490).
* 3-Indoleacetonitrile => Indole-3-acetate. 3-Indoleacetonitrile + 2 H2O <=> Indole-3-acetate + Ammonia (R03093, EC 3.5.5.1). Catalysed by nitrilase: DWG14_00489.
* 3-Indoleacetonitrile => (Indol-3-yl)acetamide. (Indol-3-yl)acetamide <=> 3-Indoleacetonitrile + H2O (R04020, EC 4.2.1.84). Catalysed by nitrile hydratase subunit alpha: DWG14_05187; nitrile hydratase subunit beta: DWG14_05186.
* L-Formylkynurenine => Formylanthranilate. L-Formylkynurenine + H2O <=> Formylanthranilate + L-Alanine (R03936, EC 3.7.1.3). Catalysed by kynureninase: kynU_1, kynU_2.
* L-Kynurenine => Anthranilate. L-Kynurenine + H2O <=> Anthranilate + L-Alanine (R00987, EC 3.7.1.3). Catalysed by kynureninase: kynU_1, kynU_2.
* 3-Hydroxykynurenamine => 4,8-Dihydroxyquinoline. 3-Hydroxykynurenamine + Oxygen <=> 4,8-Dihydroxyquinoline + Ammonia + Hydrogen peroxide (R04907, EC 1.4.3.4). Catalysed by monoamine oxidase: aofH_1 (DWG14_04771), aofH_2 (DWG14_08396).
* 2-Oxoadipate => Glutaryl-CoA. 2-Oxoadipate + CoA + NAD+ <=> Glutaryl-CoA + CO2 + NADH + H+ (R01933, EC 1.2.1.-). Catalysed by dihydrolipoyl dehydrogenase: pdhD (DWG14_06149).
* Glutaryl-CoA => Crotonoyl-CoA. Glutaryl-CoA + Electron-transferring flavoprotein <=> Crotonoyl-CoA + Reduced electron-transferring flavoprotein + CO2 (R02488, EC 1.3.8.6). Catalysed by glutaryl-CoA dehydrogenase: mmgC_1 (DWG14_01129), mmgC_5 (DWG14_06681).
* Crotonoyl-CoA => (S)-3-Hydroxybutanoyl-CoA. (S)-3-Hydroxybutanoyl-CoA <=> Crotonoyl-CoA + H2O (R03026, EC 4.2.1.17). Catalysed by enoyl-CoA hydratase: echA8_1 (DWG14_02685); 3-hydroxyacyl-CoA dehydrogenase / enoyl-CoA hydratase / 3-hydroxybutyryl-CoA epimerase: fadJ_1 (DWG14_01433).
* (S)-3-Hydroxybutanoyl-CoA => Acetoacetyl-CoA. (S)-3-Hydroxybutanoyl-CoA + NAD+ <=> Acetoacetyl-CoA + NADH + H+ (R01975, EC 1.1.1.35). Catalysed by 3-hydroxyacyl-CoA dehydrogenase / enoyl-CoA hydratase / 3-hydroxybutyryl-CoA epimerase: fadJ_1.
* Acetoacetyl-CoA => Acetyl-CoA. 2 Acetyl-CoA <=> CoA + Acetoacetyl-CoA (R00238, EC 2.3.1.9). Catalysed by acetyl-CoA C-acetyltransferase: DWG14_00469, fadA_1 (DWG14_01434), DWG14_02747, fadI_1 (DWG14_03593), thlA (DWG14_04988), DWG14_07811.
* 2-Aminomuconate => gamma-Oxalocrotonate. 2-Aminomuconate + H2O <=> gamma-Oxalocrotonate + Ammonia (R03887, EC 3.5.99.5). Catalysed by 2-aminomuconate deaminase: amnD_2 (DWG14_08259).
* 5-Hydroxy-L-tryptophan => 5-Hydroxy-N-formylkynurenine. 5-Hydroxy-L-tryptophan + Oxygen <=> 5-Hydroxy-N-formylkynurenine (R02702, EC 1.13.11.52). Catalysed by indoleamine 2,3-dioxygenase: DWG14_08250.
* 5-Hydroxykynurenamine => 4,6-Dihydroxyquinoline. 5-Hydroxykynurenamine + H2O + Oxygen <=> 4,6-Dihydroxyquinoline + Ammonia + Hydrogen peroxide + H2O (R04908, EC 1.4.3.4). Catalysed by monoamine oxidase: aofH_1, aofH_2.
* Serotonin => 5-Hydroxyindoleacetaldehyde. Serotonin + H2O + Oxygen <=> 5-Hydroxyindoleacetaldehyde + Ammonia + Hydrogen peroxide (R02908, EC 1.4.3.4). Catalysed by monoamine oxidase: aofH_1, aofH_2.
* 5-Hydroxyindoleacetaldehyde => 5-Hydroxyindoleacetate. 5-Hydroxyindoleacetaldehyde + NAD+ + H2O <=> 5-Hydroxyindoleacetate + H+ + NADH (R04903, EC 1.2.1.3). Catalysed by aldehyde dehydrogenase (NAD+): betB_1, aldA, yfmT, geoB_1, ald_2, alkH, geoB_2.
* Serotonin => Formyl-5-hydroxykynurenamine. Serotonin + Oxygen <=> Formyl-5-hydroxykynurenamine (R02909, EC 1.13.11.52). Catalysed by indoleamine 2,3-dioxygenase: DWG14_08250.
* Melatonin => Formyl-N-acetyl-5-methoxykynurenamine. Melatonin + Oxygen <=> Formyl-N-acetyl-5-methoxykynurenamine (R03628, EC 1.13.11.52). Catalysed by indoleamine 2,3-dioxygenase: DWG14_08250.
* Melatonin => 6-Hydroxymelatonin. Melatonin + [Reduced NADPH---hemoprotein reductase] + Oxygen <=> 6-Hydroxymelatonin + [Oxidized NADPH---hemoprotein reductase] + H2O (R03629, EC 1.14.14.1). Catalysed by cytochrome P450 / NADPH-cytochrome P450 reductase: DWG14_00993.
* Tryptamine => Indole-3-acetaldehyde. Tryptamine + H2O + Oxygen <=> Indole-3-acetaldehyde + Ammonia + Hydrogen peroxide (R02173, EC 1.4.3.4). Catalysed by monoamine oxidase: aofH_1, aofH_2.
